Organism: Oceanobacillus profundus. Proteins placed by automatic annotation (unreviewed entries).

Sub-pathway: (S)-tetrahydrodipicolinate from L-aspartate
Step 1 of 4: aspartate kinase (EC 2.7.2.4). Genes: D1B32_13195 (A0A417YFY7), D1B32_06000 (A0A417YK52)
  L-aspartate + ATP = 4-phospho-L-aspartate + ADP [RHEA:23776]
Step 2 of 4: aspartate-semialdehyde dehydrogenase (EC 1.2.1.11). Genes: asd (D1B32_06005, A0A417YK30)
  L-aspartate 4-semialdehyde + phosphate + NADP(+) = 4-phospho-L-aspartate + NADPH + H(+) [RHEA:24284]
Step 3 of 4: 4-hydroxy-tetrahydrodipicolinate synthase (EC 4.3.3.7). Genes: dapA (D1B32_19650, A0A417YBA5), dapA (D1B32_05995, A0A417YK45), dapA (D1B32_03485, A0A417YLU1), hpaI (D1B32_02965, A0A417YPJ1)
  L-aspartate 4-semialdehyde + pyruvate = (2S,4S)-4-hydroxy-2,3,4,5-tetrahydrodipicolinate + H2O + H(+) [RHEA:34171]
Step 4 of 4: 4-hydroxy-tetrahydrodipicolinate reductase (EC 1.17.1.8). Genes: dapB (D1B32_12835, A0A417YFR9)
  (S)-2,3,4,5-tetrahydrodipicolinate + NADP(+) + H2O = (2S,4S)-4-hydroxy-2,3,4,5-tetrahydrodipicolinate + NADPH + H(+) [RHEA:35331]
  (S)-2,3,4,5-tetrahydrodipicolinate + NAD(+) + H2O = (2S,4S)-4-hydroxy-2,3,4,5-tetrahydrodipicolinate + NADH + H(+) [RHEA:35323]

Sub-pathway: DL-2,6-diaminopimelate from (S)-tetrahydrodipicolinate
Step 1 of 1: diaminopimelate dehydrogenase (EC 1.4.1.16). Genes: D1B32_00435 (A0A417YMT4)
  meso-2,6-diaminopimelate + NADP(+) + H2O = (S)-2-amino-6-oxoheptanedioate + NH4(+) + NADPH + H(+) [RHEA:13561]

Sub-pathway: LL-2,6-diaminopimelate from (S)-tetrahydrodipicolinate (acetylase route)
Step 1 of 3: tetrahydrodipicolinate N-acetyltransferase (EC 2.3.1.89). Genes: dapD (D1B32_07090, A0A417YKQ0)
  (S)-2,3,4,5-tetrahydrodipicolinate + acetyl-CoA + H2O = L-2-acetamido-6-oxoheptanedioate + CoA [RHEA:13085]

Sub-pathway: LL-2,6-diaminopimelate from (S)-tetrahydrodipicolinate (succinylase route)
Step 3 of 3: succinyl-diaminopimelate desuccinylase (EC 3.5.1.18). Genes: D1B32_11190 (A0A417YHK0)
  N-succinyl-(2S,6S)-2,6-diaminopimelate + H2O = (2S,6S)-2,6-diaminopimelate + succinate [RHEA:22608]

Sub-pathway: DL-2,6-diaminopimelate from LL-2,6-diaminopimelate
Step 1 of 1: diaminopimelate epimerase (EC 5.1.1.7). Genes: dapF (D1B32_05195, A0A417YMM0)
  (2S,6S)-2,6-diaminopimelate = meso-2,6-diaminopimelate [RHEA:15393]

Sub-pathway: L-lysine from DL-2,6-diaminopimelate
Step 1 of 1: diaminopimelate decarboxylase (EC 4.1.1.20). Genes: lysA (D1B32_12495, A0A417YFQ5)
  meso-2,6-diaminopimelate + H(+) = L-lysine + CO2 [RHEA:15101]

Pathway: L-lysine biosynthesis via DAP pathway (amino-acid biosynthesis) in Oceanobacillus profundus.
